Efferocytosis - Dermacentor silvarum
KEGG pathway dsv04148
Organism: Dermacentor silvarum (Eukaryotes > Animals > other Arthropods > Chelicerates)
The steps and any description are KEGG's general ones. This genome's genes are matched to them by orthology.
Class: Cellular Processes > Transport and catabolism

Interactions and regulation (reference wiring, genes placed by orthology):
- Key: -> activation, -| inhibition, => induced expression, =| repressed expression, --- binding, -+- dissociation, ..> indirect effect, -/- lost interaction, ... state change.
- 119463972 [ANO4]/119463973 [ANO5]/119446747 [ANO7] ... Phosphatidylserine
- Phosphatidylserine --- 119433057 [MFGE8]
- 119433057 [MFGE8] --- 119442818 [ITGAV]
- 119431480 [XKR4_6_7]/119431938 [XKR4_6_7] ... Phosphatidylserine
- ATP8A --- CDC50
- ATP8A ... Phosphatidylserine
- 119432373 [CALR] --- 119442044 [LRP1]
- 119442044 [LRP1] --- 119456826 [GULP1]
- 119456826 [GULP1] -> Mtl group (Mtl, Rac1, 119432541 [RAC1], 119441776 [RAC1])
- Mtl group -> 119433343 [ABCA1]/119441948 [ABCA1]
- drpr/119442085 [MEGF10_11] --- 119456826 [GULP1]
- hop phosphorylates rl
- rl -> 119432498 [CEBPB]
- 119440714 [MAP2K1]/119442680 [MAP2K1] phosphorylates rl
- rl => SERCA (indirect effect)
- SERCA -| CaMKII (indirect effect)
- CaMKII phosphorylates p38b
- p38b phosphorylates MAPk-Ak2
- MAPk-Ak2 ... 119449406 [ALOX5] (phosphorylation)
- Crk -> mbc (binding/association)
- mbc -> Mtl group
- Ced-12 --- mbc
- Rab5 --- Vps11 group (Vps11, dor, 119433347 [VPS3], 119456217 [VPS16])
- Mkp3/119465217 [DUSP2S] -| rl
- NAD+ -> Sirt1
- Sirt1 -> exd
- dor group (Vps11, dor, Vps39, lt, 119456217 [VPS16]) --- Rab7

Genes:
- 119433223: caspase-7 [K04397; EC 3.4.22.60]
- Drice (119437252): caspase [K04397; EC 3.4.22.60]
- 119440191: uncharacterized protein LOC119440191 [K04718; EC 2.7.1.91]
- 119454031: sphingosine kinase 2-like isoform X1 [K04718; EC 2.7.1.91]
- 119434395: 85/88 kDa calcium-independent phospholipase A2 isoform X1 [K16343; EC 3.1.1.4]
- 119434490: 85/88 kDa calcium-independent phospholipase A2 isoform X1 [K16343; EC 3.1.1.4]
- 119433343: phospholipid-transporting ATPase ABCA7-like isoform X1 [K05641]
- 119441948: LOW QUALITY PROTEIN: uncharacterized protein LOC119441948 [K05641]
- Tace (119460684): ADAM 17-like protease [K06059; EC 3.4.24.86]
- 119432845: disintegrin and metalloproteinase domain-containing protein 10 [K06704; EC 3.4.24.81]
- 119448863: disintegrin and metalloproteinase domain-containing protein 10 [K06704; EC 3.4.24.81]
- 119455611: disintegrin and metalloproteinase domain-containing protein 10 [K06704; EC 3.4.24.81]
- 119455860: disintegrin and metalloproteinase domain-containing protein 10 [K06704; EC 3.4.24.81]
- 119456432: disintegrin and metalloproteinase domain-containing protein 10 [K06704; EC 3.4.24.81]
- 119456691: disintegrin and metalloproteinase domain-containing protein 10 [K06704; EC 3.4.24.81]
- 119456715: disintegrin and metalloproteinase domain-containing protein 10 [K06704; EC 3.4.24.81]
- 119456719: disintegrin and metalloproteinase domain-containing protein 10-like [K06704; EC 3.4.24.81]
- 119456995: disintegrin and metalloproteinase domain-containing protein 10 [K06704; EC 3.4.24.81]
- 119457614: disintegrin and metalloproteinase domain-containing protein 10 [K06704; EC 3.4.24.81]
- 119462221: disintegrin and metalloproteinase domain-containing protein 10 [K06704; EC 3.4.24.81]
- 119462270: disintegrin and metalloproteinase domain-containing protein 10 [K06704; EC 3.4.24.81]
- 119462273: disintegrin and metalloproteinase domain-containing protein 10 homolog [K06704; EC 3.4.24.81]
- 119457589: hypoxia-inducible factor 1-alpha isoform X1 [K08268]
- 119446764: aryl hydrocarbon receptor nuclear translocator homolog [K09097]
- hop (119442720): tyrosine-protein kinase hopscotch [K04447; EC 2.7.10.2]
- rl (119446046): mitogen-activated protein kinase 1 [K04371; EC 2.7.11.24]
- 119432498: CCAAT/enhancer-binding protein delta [K10048]
- 119432939: retinoic acid receptor RXR-alpha-B isoform X1 [K08524]
- 119450411: retinoic acid receptor RXR-alpha-B [K08524]
- 119450414: retinoic acid receptor RXR-alpha-B [K08524]
- 119433057: lactadherin-like [K17253]
- 119440714: dual specificity mitogen-activated protein kinase kinase 1-like [K04368; EC 2.7.12.2]
- 119442680: dual specificity mitogen-activated protein kinase kinase 1-like [K04368; EC 2.7.12.2]
- CrebB (119441995): cyclic AMP-dependent transcription factor ATF-1-like isoform X2 [K05870]
- SERCA (119445803): calcium-transporting ATPase sarcoplasmic/endoplasmic reticulum type isoform X1 [K05853; EC 7.2.2.10]
- CaMKII (119436648): calcium/calmodulin-dependent protein kinase type II delta chain isoform X1 [K04515; EC 2.7.11.17]
- p38b (119431015): mitogen-activated protein kinase 14A-like isoform X7 [K04441; EC 2.7.11.24]
- MAPk-Ak2 (119461843): MAP kinase-activated protein kinase 2 isoform X2 [K04443; EC 2.7.11.1]
- 119449406: polyunsaturated fatty acid 5-lipoxygenase isoform X1 [K00461; EC 1.13.11.34]
- 119465217: dual specificity protein phosphatase 8 [K04459; EC 3.1.3.16, 3.1.3.48]
- Mkp3 (119466513): dual specificity protein phosphatase 7 [K04459; EC 3.1.3.16, 3.1.3.48]
- 119463972: anoctamin-4 [K19499]
- 119463973: anoctamin-4 [K19480]
- 119446747: anoctamin-7 isoform X1 [K19501]
- 119431480: LOW QUALITY PROTEIN: XK-related protein 7 [K26811]
- 119431938: XK-related protein 7-like [K26811]
- ATP8A (119449682): probable phospholipid-transporting ATPase IA [K14802; EC 7.6.2.1]
- CDC50 (119434131): cell cycle control protein 50A [K26935]
- 119442818: integrin alpha-5 isoform X1 [K06487]
- Fak (119431409): LOW QUALITY PROTEIN: focal adhesion kinase 1-like [K05725; EC 2.7.10.2]
- Crk (119433087): adapter molecule Crk [K04438]
- Ced-12 (119457452): engulfment and cell motility protein 1 [K12366]
- mbc (119461662): dedicator of cytokinesis protein 1-like isoform X1 [K13708]
- 119432541: LOW QUALITY PROTEIN: ras-related protein Rac1-like [K04392]
- Mtl (119441383): ras-related C3 botulinum toxin substrate 1 [K04392]
- 119441776: ras-related protein Rac1 [K04392]
- Rac1 (119453550): ras-related protein Rac1 [K04392]
- 119432373: calreticulin-like [K08057]
- 119442044: LOW QUALITY PROTEIN: prolow-density lipoprotein receptor-related protein 1-like [K04550]
- 119442085: tenascin [K24068]
- drpr (119455859): protein draper-like isoform X1 [K24068]
- 119456826: PTB domain-containing engulfment adapter protein 1-like isoform X1 [K23285]
- Rab5 (119442997): ras-related protein Rab-5B [K07888]
- 119433347: transforming growth factor-beta receptor-associated protein 1 homolog [K20177]
- Vps11 (119446804): vacuolar protein sorting-associated protein 11 homolog isoform X1 [K20179]
- 119456217: vacuolar protein sorting-associated protein 16 homolog [K20180]
- dor (119453131): LOW QUALITY PROTEIN: vacuolar protein sorting-associated protein 18 homolog [K20181]
- 119437181: LOW QUALITY PROTEIN: ras-related protein Rab-14-like [K07881]
- 119437182: ras-related protein Rab-14 [K07881]
- Vps39 (119436684): vam6/Vps39-like protein [K20183]
- lt (119441395): vacuolar protein sorting-associated protein 41 homolog isoform X1 [K20184]
- Rab7 (119466503): ras-related protein rab7 [K07897; EC 3.6.5.2]
- 119457562: arginase-1-like isoform X1 [K01476; EC 3.5.3.1]
- 119457563: arginase, hepatic isoform X1 [K01476; EC 3.5.3.1]
- 119431357: ornithine decarboxylase [K01581; EC 4.1.1.17]
- 119436243: ornithine decarboxylase-like [K01581; EC 4.1.1.17]
- 119436244: ornithine decarboxylase [K01581; EC 4.1.1.17]
- 119440568: uncharacterized protein LOC119440568 [K01581; EC 4.1.1.17]
- 119440569: ornithine decarboxylase [K01581; EC 4.1.1.17]
- 119440570: ornithine decarboxylase-like [K01581; EC 4.1.1.17]
- 119442138: ornithine decarboxylase-like [K01581; EC 4.1.1.17]
- 119442139: ornithine decarboxylase-like [K01581; EC 4.1.1.17]
- 119452896: ornithine decarboxylase [K01581; EC 4.1.1.17]
- 119455944: antizyme inhibitor 2-like isoform X2 [K01581; EC 4.1.1.17]
- 119456972: ornithine decarboxylase [K01581; EC 4.1.1.17]
- 119465281: ornithine decarboxylase [K01581; EC 4.1.1.17]
- 119465296: ornithine decarboxylase isoform X2 [K01581; EC 4.1.1.17]
- 119455984: carnitine O-palmitoyltransferase 1, liver isoform [K08765; EC 2.3.1.21]
- whd (119464307): carnitine O-palmitoyltransferase 1, liver isoform-like [K08765; EC 2.3.1.21]
- RFeSP (119464237): cytochrome b-c1 complex subunit Rieske, mitochondrial [K00411; EC 7.1.1.8]
- Sirt1 (119436881): NAD-dependent protein deacetylase sirtuin-1 isoform X1 [K11411; EC 2.3.1.286]
- exd (119437134): homeobox protein extradenticle isoform X4 [K09355]
- 119433030: gastric triacylglycerol lipase [K01052; EC 3.1.1.13]
- 119441593: lipase member J [K01052; EC 3.1.1.13]
- 119445197: lysosomal acid lipase/cholesteryl ester hydrolase-like isoform X1 [K01052; EC 3.1.1.13]
- 119446606: lipase 3 isoform X1 [K01052; EC 3.1.1.13]
- 119446607: gastric triacylglycerol lipase [K01052; EC 3.1.1.13]
- 119446616: lysosomal acid lipase/cholesteryl ester hydrolase isoform X2 [K01052; EC 3.1.1.13]
- 119461207: gastric triacylglycerol lipase [K01052; EC 3.1.1.13]
- 119462259: lipase member K [K01052; EC 3.1.1.13]
- 119462324: lipase member K-like [K01052; EC 3.1.1.13]
- 119463504: lipase member M-like [K01052; EC 3.1.1.13]
- 119463508: lipase 3 [K01052; EC 3.1.1.13]
- 119463509: lipase member K [K01052; EC 3.1.1.13]
- 119463517: lipase 3 [K01052; EC 3.1.1.13]
- 119463730: lipase lipl-1-like [K01052; EC 3.1.1.13]
- 119463731: gastric triacylglycerol lipase [K01052; EC 3.1.1.13]
- 119463757: lipase member M [K01052; EC 3.1.1.13]
- 119463894: uncharacterized protein LOC119463894 [K01052; EC 3.1.1.13]
- 119464074: gastric triacylglycerol lipase-like isoform X1 [K01052; EC 3.1.1.13]
- 119464075: gastric triacylglycerol lipase-like [K01052; EC 3.1.1.13]
- 119464169: lipase lipl-3-like [K01052; EC 3.1.1.13]
- 119464187: gastric triacylglycerol lipase isoform X1 [K01052; EC 3.1.1.13]
- 119435991: phospholipase A2 group XV [K06129; EC 3.1.1.5]
- Glut1 (119436956): glucose transporter type 1 isoform X3 [K07299]
- 119446748: solute carrier family 2, facilitated glucose transporter member 1 [K07299]
- 119446750: solute carrier family 2, facilitated glucose transporter member 1 isoform X1 [K07299]
- 119443079: monocarboxylate transporter 11 [K08179]
- 119446843: tyrosine-protein phosphatase non-receptor type 11-like isoform X1 [K07293; EC 3.1.3.48]
